Organism: Triticum turgidum
Source: MapMan bin assignment (PLAZA 5.0)

Genes assigned to this bin (2):
- TRITD7Av1G051740
- TRITD7Bv1G026190

MapMan bin: Protein translocation > endoplasmic reticulum > GET post-translational insertion system > component GET1
Identifier: 23.3.2.2
Parent bin: Protein translocation > endoplasmic reticulum > GET post-translational insertion system
